One subsystem of AGORA2 Citrobacter youngae ATCC 29220, a genome-scale metabolic model of Citrobacter youngae ATCC 29220, version 2.01: 1080 reactions (part 5 of 6).

- 3-(n-Morpholino)Propanesulfonic Acid [extracellular space] <=> 3-(n-Morpholino)Propanesulfonic Acid [periplasm]. 3-(n-Morpholino)Propanesulfonic Acid diffusion extracellular to periplasm, no gene assigned.
- ATP [cytosol] + H2O [cytosol] + 3-(n-Morpholino)Propanesulfonic Acid [periplasm] => ADP [cytosol] + H+ [cytosol] + 3-(n-Morpholino)Propanesulfonic Acid [cytosol] + phosphate [cytosol]. MOPS transport via ABC system, periplasmatic, no gene assigned.
- Morphine 3-Glucuronide [extracellular space] <=> Morphine 3-Glucuronide [periplasm]. Morphine 3-Glucuronide diffusion extracellular to periplasm, no gene assigned.
- H+ [periplasm] + Morphine 3-Glucuronide [periplasm] => H+ [cytosol] + Morphine 3-Glucuronide [cytosol]. Glucuronate transport in via proton symport Morphine 3-Glucuronide, periplasmatic, no gene assigned.
- Morphine 6-Glucuronide [extracellular space] <=> Morphine 6-Glucuronide [periplasm]. Morphine 6-Glucuronide diffusion extracellular to periplasm, no gene assigned.
- H+ [periplasm] + Morphine 6-Glucuronide [periplasm] => H+ [cytosol] + Morphine 6-Glucuronide [cytosol]. Glucuronate transport in via proton symport Morphine 6-Glucuronide, periplasmatic, no gene assigned.
- Morphine [cytosol] => Morphine [periplasm]. beta-glucuronidase reaction product export Morphine, periplasmatic, no gene assigned.
- Morphine [extracellular space] <=> Morphine [periplasm]. Morphine diffusion extracellular to periplasm, no gene assigned.
- methanesulfonate [extracellular space] <=> methanesulfonate [periplasm]. methanesulfonate diffusion extracellular to periplasm, no gene assigned.
- ATP [cytosol] + H2O [cytosol] + methanesulfonate [periplasm] => ADP [cytosol] + H+ [cytosol] + methanesulfonate [cytosol] + phosphate [cytosol]. methanesulfonate transport via ABC system (periplasm), periplasmatic, no gene assigned.
- Metronidazole Beta-D-Glucuronide [extracellular space] <=> Metronidazole Beta-D-Glucuronide [periplasm]. Metronidazole Beta-D-Glucuronide diffusion extracellular to periplasm, no gene assigned.
- H+ [periplasm] + Metronidazole Beta-D-Glucuronide [periplasm] => H+ [cytosol] + Metronidazole Beta-D-Glucuronide [cytosol]. Glucuronate transport in via proton symport Metronidazole Beta-D-Glucuronide, periplasmatic, no gene assigned.
- Metronidazole [cytosol] => Metronidazole [periplasm]. beta-glucuronidase reaction product export Metronidazole, periplasmatic, no gene assigned.
- Metronidazole [extracellular space] <=> Metronidazole [periplasm]. Metronidazole diffusion extracellular to periplasm, no gene assigned.
- Sodium [extracellular space] <=> Sodium [periplasm]. Sodium diffusion extracellular to periplasm, no gene assigned.
- H+ [periplasm] + Sodium [cytosol] => H+ [cytosol] + Sodium [periplasm]. sodium transport out via proton antiport, periplasmatic, no gene assigned.
- Nitrosochloramphenicol [extracellular space] <=> Nitrosochloramphenicol [periplasm]. Nitrosochloramphenicol diffusion extracellular to periplasm, no gene assigned.
- Ammonium [periplasm] <=> Ammonium [cytosol]. Transport of Ammonium ion, periplasmatic, no gene assigned.
- Ammonium [extracellular space] <=> Ammonium [periplasm]. Ammonium diffusion extracellular to periplasm, no gene assigned.
- nickel [extracellular space] <=> nickel [periplasm]. nickel diffusion extracellular to periplasm, no gene assigned.
- ATP [cytosol] + H2O [cytosol] + nickel [periplasm] => ADP [cytosol] + H+ [cytosol] + nickel [cytosol] + phosphate [cytosol]. nickel transport via ABC system, periplasmatic, no gene assigned.
- NMN [extracellular space] <=> NMN [periplasm]. NMN diffusion extracellular to periplasm, no gene assigned.
- NMN [periplasm] => NMN [cytosol]. NMN permease, periplasmatic, no gene assigned.
- Nitrite [extracellular space] <=> Nitrite [periplasm]. Nitrite diffusion extracellular to periplasm, no gene assigned.
- H+ [periplasm] + Nitrite [periplasm] => H+ [cytosol] + Nitrite [cytosol]. nitrite transport in via proton symport, irreversible, periplasmatic, no gene assigned.
- Nitrite [cytosol] + Nitrate [periplasm] => Nitrite [periplasm] + Nitrate [cytosol]. nitrate transport in via nitrite antiport, periplasmatic, no gene assigned.
- Nitrate [extracellular space] <=> Nitrate [periplasm]. Nitrate diffusion extracellular to periplasm, no gene assigned.
- H+ [periplasm] + Nitrate [periplasm] => H+ [cytosol] + Nitrate [cytosol]. nitrate transport in via proton symport, periplasmatic, no gene assigned.
- Nisoldipine (M5) Glucuronide [extracellular space] <=> Nisoldipine (M5) Glucuronide [periplasm]. Nisoldipine (M5) Glucuronide diffusion extracellular to periplasm, no gene assigned.
- H+ [periplasm] + Nisoldipine (M5) Glucuronide [periplasm] => H+ [cytosol] + Nisoldipine (M5) Glucuronide [cytosol]. Glucuronate transport in via proton symport Nisoldipine (M5) Glucuronide, periplasmatic, no gene assigned.
- Nisoldipine (M5) [cytosol] => Nisoldipine (M5) [periplasm]. beta-glucuronidase reaction product export Nisoldipine (M5), periplasmatic, no gene assigned.
- Nisoldipine (M5) [extracellular space] <=> Nisoldipine (M5) [periplasm]. Nisoldipine (M5) diffusion extracellular to periplasm, no gene assigned.
- Norverapamil Glucuronide [extracellular space] <=> Norverapamil Glucuronide [periplasm]. Norverapamil Glucuronide diffusion extracellular to periplasm, no gene assigned.
- H+ [periplasm] + Norverapamil Glucuronide [periplasm] => H+ [cytosol] + Norverapamil Glucuronide [cytosol]. Glucuronate transport in via proton symport Norverapamil Glucuronide, periplasmatic, no gene assigned.
- Norverapamil [extracellular space] <=> Norverapamil [periplasm]. Norverapamil diffusion extracellular to periplasm, no gene assigned.
- Nitrazepam, Benzalin, Neozepam [extracellular space] <=> Nitrazepam, Benzalin, Neozepam [periplasm]. Nitrazepam, Benzalin, Neozepam diffusion extracellular to periplasm, no gene assigned.
- N-Hydroxylated Phenacetin Glucuronide [extracellular space] <=> N-Hydroxylated Phenacetin Glucuronide [periplasm]. N-Hydroxylated Phenacetin Glucuronide diffusion extracellular to periplasm, no gene assigned.
- N-Hydroxylated Phenacetin Glucuronide [periplasm] + H+ [periplasm] => N-Hydroxylated Phenacetin Glucuronide [cytosol] + H+ [cytosol]. Glucuronate transport in via proton symport N-Hydroxylated Phenacetin Glucuronide, periplasmatic, no gene assigned.
- N-Hydroxylated Phenacetin [cytosol] => N-Hydroxylated Phenacetin [periplasm]. beta-glucuronidase reaction product export N-Hydroxylated Phenacetin, periplasmatic, no gene assigned.
- N-Hydroxylated Phenacetin [extracellular space] <=> N-Hydroxylated Phenacetin [periplasm]. N-Hydroxylated Phenacetin diffusion extracellular to periplasm, no gene assigned.
- O2 [extracellular space] <=> O2 [periplasm]. O2 diffusion extracellular to periplasm, no gene assigned.
- O2 [periplasm] <=> O2 [cytosol]. O2 Transport (Diffusion), periplasmatic, no gene assigned.
- octadecanoate (n-C18:0) [extracellular space] <=> octadecanoate (n-C18:0) [periplasm]. octadecanoate (n-C18:0) diffusion extracellular to periplasm, no gene assigned.
- H+ [periplasm] + octadecanoate (n-C18:0) [periplasm] => H+ [cytosol] + octadecanoate (n-C18:0) [cytosol]. Octadecanoate transport via proton symport, periplasmatic, no gene assigned.
- O-Desmethylepigalantamine Glucuronide [extracellular space] <=> O-Desmethylepigalantamine Glucuronide [periplasm]. O-Desmethylepigalantamine Glucuronide diffusion extracellular to periplasm, no gene assigned.
- H+ [periplasm] + O-Desmethylepigalantamine Glucuronide [periplasm] => H+ [cytosol] + O-Desmethylepigalantamine Glucuronide [cytosol]. Glucuronate transport in via proton symport O-Desmethylepigalantamine Glucuronide, periplasmatic, no gene assigned.
- O-Desmethylepigalantamine [cytosol] => O-Desmethylepigalantamine [periplasm]. beta-glucuronidase reaction product export O-Desmethylepigalantamine, periplasmatic, no gene assigned.
- O-Desmethylepigalantamine [extracellular space] <=> O-Desmethylepigalantamine [periplasm]. O-Desmethylepigalantamine diffusion extracellular to periplasm, no gene assigned.
- O-Desmethylgalantamine Glucuronide [extracellular space] <=> O-Desmethylgalantamine Glucuronide [periplasm]. O-Desmethylgalantamine Glucuronide diffusion extracellular to periplasm, no gene assigned.
- H+ [periplasm] + O-Desmethylgalantamine Glucuronide [periplasm] => H+ [cytosol] + O-Desmethylgalantamine Glucuronide [cytosol]. Glucuronate transport in via proton symport O-Desmethylgalantamine Glucuronide, periplasmatic, no gene assigned.
- O-Desmethylgalantamine [cytosol] => O-Desmethylgalantamine [periplasm]. beta-glucuronidase reaction product export O-Desmethylgalantamine, periplasmatic, no gene assigned.
- O-Desmethylgalantamine [extracellular space] <=> O-Desmethylgalantamine [periplasm]. O-Desmethylgalantamine diffusion extracellular to periplasm, no gene assigned.
- Etravarine Monohydroxylated Glucuronide (M7) [extracellular space] <=> Etravarine Monohydroxylated Glucuronide (M7) [periplasm]. Etravarine Monohydroxylated Glucuronide (M7) diffusion extracellular to periplasm, no gene assigned.
- H+ [periplasm] + Etravarine Monohydroxylated Glucuronide (M7) [periplasm] => H+ [cytosol] + Etravarine Monohydroxylated Glucuronide (M7) [cytosol]. Glucuronate transport in via proton symport Etravarine Monohydroxylated Glucuronide (M7), periplasmatic, no gene assigned.
- Etravarine Monohydroxylated (M1, M2, M3) [cytosol] => Etravarine Monohydroxylated (M1, M2, M3) [periplasm]. beta-glucuronidase reaction product export Etravarine Monohydroxylated (M1  M2  M3), periplasmatic, no gene assigned.
- Etravarine Monohydroxylated (M1, M2, M3) [extracellular space] <=> Etravarine Monohydroxylated (M1, M2, M3) [periplasm]. Etravarine Monohydroxylated (M1, M2, M3) diffusion extracellular to periplasm, no gene assigned.
- Phenobarbital O-Glucuronide [extracellular space] <=> Phenobarbital O-Glucuronide [periplasm]. Phenobarbital O-Glucuronide diffusion extracellular to periplasm, no gene assigned.
- H+ [periplasm] + Phenobarbital O-Glucuronide [periplasm] => H+ [cytosol] + Phenobarbital O-Glucuronide [cytosol]. Glucuronate transport in via proton symport Phenobarbital O-Glucuronide, periplasmatic, no gene assigned.
- P-Hydroxyphenobarbital [cytosol] => P-Hydroxyphenobarbital [periplasm]. beta-glucuronidase reaction product export P-Hydroxyphenobarbital, periplasmatic, no gene assigned.
- P-Hydroxyphenobarbital [extracellular space] <=> P-Hydroxyphenobarbital [periplasm]. P-Hydroxyphenobarbital diffusion extracellular to periplasm, no gene assigned.
- Lead [extracellular space] <=> Lead [periplasm]. Lead diffusion extracellular to periplasm, no gene assigned.
- ATP [cytosol] + H2O [cytosol] + Lead [cytosol] => ADP [cytosol] + H+ [cytosol] + Lead [periplasm] + phosphate [cytosol]. Lead (Pb+2) ABC transporter, periplasmatic, no gene assigned.
- p-Cresol [extracellular space] <=> p-Cresol [periplasm]. p-Cresol diffusion extracellular to periplasm, no gene assigned.
- H+ [periplasm] + p-Cresol [periplasm] <=> H+ [cytosol] + p-Cresol [cytosol]. p-cresol transport via proton symport, periplasmatic, no gene assigned.
- L-phenylalanine [extracellular space] <=> L-phenylalanine [periplasm]. L-phenylalanine diffusion extracellular to periplasm, no gene assigned.
- H+ [periplasm] + L-phenylalanine [periplasm] => H+ [cytosol] + L-phenylalanine [cytosol]. L-phenylalanine transport via proton symport, periplasmatic, no gene assigned.
- L-phenylalanine [periplasm] <=> L-phenylalanine [cytosol]. Transport of L-Phenylalanine  via Diffusion, periplasmatic, no gene assigned.
- 3-(3-Hydroxyphenyl)Propionate Glucuronide [extracellular space] <=> 3-(3-Hydroxyphenyl)Propionate Glucuronide [periplasm]. 3-(3-Hydroxyphenyl)Propionate Glucuronide diffusion extracellular to periplasm, no gene assigned.
- H+ [periplasm] + 3-(3-Hydroxyphenyl)Propionate Glucuronide [periplasm] => H+ [cytosol] + 3-(3-Hydroxyphenyl)Propionate Glucuronide [cytosol]. Glucuronate transport in via proton symport 3-(3-Hydroxyphenyl)Propionate Glucuronide, periplasmatic, no gene assigned.
- p-hydroxyphenylpropionic acid [cytosol] => p-hydroxyphenylpropionic acid [periplasm]. beta-glucuronidase reaction product export 3-(3-hydroxyphenyl)propionate, periplasmatic, no gene assigned.
- p-hydroxyphenylpropionic acid [extracellular space] <=> p-hydroxyphenylpropionic acid [periplasm]. p-hydroxyphenylpropionic acid diffusion extracellular to periplasm, no gene assigned.
- Phenacetin Glucuronide [extracellular space] <=> Phenacetin Glucuronide [periplasm]. Phenacetin Glucuronide diffusion extracellular to periplasm, no gene assigned.
- H+ [periplasm] + Phenacetin Glucuronide [periplasm] => H+ [cytosol] + Phenacetin Glucuronide [cytosol]. Glucuronate transport in via proton symport Phenacetin Glucuronide, periplasmatic, no gene assigned.
- Pimelate [extracellular space] <=> Pimelate [periplasm]. Pimelate diffusion extracellular to periplasm, no gene assigned.
- Pimelate [periplasm] <=> Pimelate [cytosol]. pimelate transport via diffusion, reversible, periplasmatic, no gene assigned.
- ATP [cytosol] + H2O [cytosol] + phosphate [periplasm] => ADP [cytosol] + H+ [cytosol] + 2 phosphate [cytosol]. phosphate transport via ABC system, periplasmatic, no gene assigned.
- H+ [periplasm] + phosphate [periplasm] => H+ [cytosol] + phosphate [cytosol]. PIt6b irreversible, periplasmatic, no gene assigned.
- 3 Sodium [periplasm] + phosphate [periplasm] => 3 Sodium [cytosol] + phosphate [cytosol]. PIt7ir, periplasmatic, no gene assigned.
- phosphate [extracellular space] <=> phosphate [periplasm]. hydrogenphosphate diffusion extracellular to periplasm, no gene assigned.
- (R)-Pantothenate [extracellular space] <=> (R)-Pantothenate [periplasm]. (R)-Pantothenate diffusion extracellular to periplasm, no gene assigned.
- Sodium [periplasm] + (R)-Pantothenate [periplasm] => Sodium [cytosol] + (R)-Pantothenate [cytosol]. Pantothenate sodium symporter, periplasmatic, no gene assigned.
- Propionate [extracellular space] <=> Propionate [periplasm]. propionate diffusion extracellular to periplasm, no gene assigned.
- H+ [periplasm] + Propionate [periplasm] => H+ [cytosol] + Propionate [cytosol]. propionate transport in via proton symport irreversible, periplasmatic, no gene assigned.
- H+ [cytosol] + Propionate [cytosol] <=> H+ [periplasm] + Propionate [periplasm]. Propionate transport via proton symport reversible, periplasmatic, no gene assigned.
- Diphosphate [cytosol] => Diphosphate [periplasm]. Diphosphate exporter, periplasmatic, no gene assigned.
- Diphosphate [extracellular space] <=> Diphosphate [periplasm]. Diphosphate diffusion extracellular to periplasm, no gene assigned.
- Phenylpropanoate [extracellular space] <=> Phenylpropanoate [periplasm]. Phenylpropanoate diffusion extracellular to periplasm, no gene assigned.
- Probenecid Acyl Beta-D-Glucuronide [extracellular space] <=> Probenecid Acyl Beta-D-Glucuronide [periplasm]. Probenecid Acyl Beta-D-Glucuronide diffusion extracellular to periplasm, no gene assigned.
- H+ [periplasm] + Probenecid Acyl Beta-D-Glucuronide [periplasm] => H+ [cytosol] + Probenecid Acyl Beta-D-Glucuronide [cytosol]. Glucuronate transport in via proton symport Probenecid Acyl Beta-D-Glucuronide, periplasmatic, no gene assigned.
- Probenecid [cytosol] => Probenecid [periplasm]. beta-glucuronidase reaction product export Probenecid, periplasmatic, no gene assigned.
- Probenecid [extracellular space] <=> Probenecid [periplasm]. Probenecid diffusion extracellular to periplasm, no gene assigned.
- Prontosil Glucuronide [extracellular space] <=> Prontosil Glucuronide [periplasm]. Prontosil Glucuronide diffusion extracellular to periplasm, no gene assigned.
- H+ [periplasm] + Prontosil Glucuronide [periplasm] => H+ [cytosol] + Prontosil Glucuronide [cytosol]. Glucuronate transport in via proton symport Prontosil Glucuronide, periplasmatic, no gene assigned.
- Prontosil [cytosol] => Prontosil [periplasm]. beta-glucuronidase reaction product export Prontosil, periplasmatic, no gene assigned.
- Prontosil [extracellular space] <=> Prontosil [periplasm]. Prontosil diffusion extracellular to periplasm, no gene assigned.
- Propranolol Glucuronide [extracellular space] <=> Propranolol Glucuronide [periplasm]. Propranolol Glucuronide diffusion extracellular to periplasm, no gene assigned.
- H+ [periplasm] + Propranolol Glucuronide [periplasm] => H+ [cytosol] + Propranolol Glucuronide [cytosol]. Glucuronate transport in via proton symport Propranolol Glucuronide, periplasmatic, no gene assigned.
- Propranolol [cytosol] => Propranolol [periplasm]. beta-glucuronidase reaction product export Propranolol, periplasmatic, no gene assigned.
- Propranolol [extracellular space] <=> Propranolol [periplasm]. Propranolol diffusion extracellular to periplasm, no gene assigned.
- L-proline [extracellular space] <=> L-proline [periplasm]. L-proline diffusion extracellular to periplasm, no gene assigned.
- ATP [cytosol] + H2O [cytosol] + L-proline [periplasm] => ADP [cytosol] + H+ [cytosol] + phosphate [cytosol] + L-proline [cytosol]. L-proline transport via ABC system, periplasmatic, no gene assigned.
- H+ [periplasm] + L-proline [periplasm] <=> H+ [cytosol] + L-proline [cytosol]. L-Proline Reversible Transport via Proton Symport, periplasmatic, no gene assigned.
- L-proline [cytosol] => L-proline [periplasm]. L-proline export via diffusion, periplasmatic, no gene assigned.
- Sodium [periplasm] + L-proline [periplasm] => Sodium [cytosol] + L-proline [cytosol]. Na+/Proline-L Symporter, periplasmatic, no gene assigned.
- Paroxetine Mii Glucuronide [extracellular space] <=> Paroxetine Mii Glucuronide [periplasm]. Paroxetine Mii Glucuronide diffusion extracellular to periplasm, no gene assigned.
- H+ [periplasm] + Paroxetine Mii Glucuronide [periplasm] => H+ [cytosol] + Paroxetine Mii Glucuronide [cytosol]. Glucuronate transport in via proton symport Paroxetine Mii Glucuronide, periplasmatic, no gene assigned.
- Paroxetine Mii [cytosol] => Paroxetine Mii [periplasm]. beta-glucuronidase reaction product export Paroxetine Mii, periplasmatic, no gene assigned.
- Paroxetine Mii [extracellular space] <=> Paroxetine Mii [periplasm]. Paroxetine Mii diffusion extracellular to periplasm, no gene assigned.
- Paroxetine Mi Glucuronide [extracellular space] <=> Paroxetine Mi Glucuronide [periplasm]. Paroxetine Mi Glucuronide diffusion extracellular to periplasm, no gene assigned.
- H+ [periplasm] + Paroxetine Mi Glucuronide [periplasm] => H+ [cytosol] + Paroxetine Mi Glucuronide [cytosol]. Glucuronate transport in via proton symport Paroxetine Mi Glucuronide, periplasmatic, no gene assigned.
- Paroxetine Mi [cytosol] => Paroxetine Mi [periplasm]. beta-glucuronidase reaction product export Paroxetine Mi, periplasmatic, no gene assigned.
- Paroxetine Mi [extracellular space] <=> Paroxetine Mi [periplasm]. Paroxetine Mi diffusion extracellular to periplasm, no gene assigned.
- Putrescine [extracellular space] <=> Putrescine [periplasm]. Putrescine diffusion extracellular to periplasm, no gene assigned.
- ATP [cytosol] + H2O [cytosol] + Putrescine [periplasm] => ADP [cytosol] + H+ [cytosol] + phosphate [cytosol] + Putrescine [cytosol]. Putrescine-ABC transport, periplasmatic (EC 3.6.3.31), no gene assigned.
- pitavastatin-glucuronide [extracellular space] <=> pitavastatin-glucuronide [periplasm]. pitavastatin-glucuronide diffusion extracellular to periplasm, no gene assigned.
- H+ [periplasm] + pitavastatin-glucuronide [periplasm] => H+ [cytosol] + pitavastatin-glucuronide [cytosol]. Glucuronate transport in via proton symport pitavastatin-glucuronide, periplasmatic, no gene assigned.
- pitavastatin [cytosol] => pitavastatin [periplasm]. beta-glucuronidase reaction product export pitavastatin, periplasmatic, no gene assigned.
- pitavastatin [extracellular space] <=> pitavastatin [periplasm]. pitavastatin diffusion extracellular to periplasm, no gene assigned.
- pravastatin glucuronide [extracellular space] <=> pravastatin glucuronide [periplasm]. pravastatin glucuronide diffusion extracellular to periplasm, no gene assigned.
- H+ [periplasm] + pravastatin glucuronide [periplasm] => H+ [cytosol] + pravastatin glucuronide [cytosol]. Glucuronate transport in via proton symport pravastatin glucuronide, periplasmatic, no gene assigned.
- pravastatin [cytosol] => pravastatin [periplasm]. beta-glucuronidase reaction product export pravastatin, periplasmatic, no gene assigned.
- pravastatin [extracellular space] <=> pravastatin [periplasm]. pravastatin diffusion extracellular to periplasm, no gene assigned.
- Pyridoxamine [extracellular space] <=> Pyridoxamine [periplasm]. Pyridoxamine diffusion extracellular to periplasm, no gene assigned.
- Pyridoxamine [periplasm] <=> Pyridoxamine [cytosol]. Transport of Pyridoxamine via Diffusion, periplasmatic, no gene assigned.
- Pyridoxine [extracellular space] <=> Pyridoxine [periplasm]. Pyridoxine diffusion extracellular to periplasm, no gene assigned.
- Pyridoxine [periplasm] <=> Pyridoxine [cytosol]. Transport of Pyridoxine via Diffusion, periplasmatic, no gene assigned.
- Pyridoxal [extracellular space] <=> Pyridoxal [periplasm]. Pyridoxal diffusion extracellular to periplasm, no gene assigned.
- Pyridoxal [periplasm] <=> Pyridoxal [cytosol]. Transport of Pyridoxal , periplasmatic, no gene assigned.
- Lactam N-Glucuronide Of R406 [extracellular space] <=> Lactam N-Glucuronide Of R406 [periplasm]. Lactam N-Glucuronide Of R406 diffusion extracellular to periplasm, no gene assigned.
- H+ [periplasm] + Lactam N-Glucuronide Of R406 [periplasm] => H+ [cytosol] + Lactam N-Glucuronide Of R406 [cytosol]. Glucuronate transport in via proton symport Lactam N-Glucuronide Of R406, periplasmatic, no gene assigned.
- R406 [cytosol] => R406 [periplasm]. beta-glucuronidase reaction product export R406, periplasmatic, no gene assigned.
- R406 [extracellular space] <=> R406 [periplasm]. R406 diffusion extracellular to periplasm, no gene assigned.
- Glucuronide R529 [extracellular space] <=> Glucuronide R529 [periplasm]. Glucuronide R529 diffusion extracellular to periplasm, no gene assigned.
- H+ [periplasm] + Glucuronide R529 [periplasm] => H+ [cytosol] + Glucuronide R529 [cytosol]. Glucuronate transport in via proton symport Glucuronide R529, periplasmatic, no gene assigned.
- R529 [cytosol] => R529 [periplasm]. beta-glucuronidase reaction product export R529, periplasmatic, no gene assigned.
- R529 [extracellular space] <=> R529 [periplasm]. R529 diffusion extracellular to periplasm, no gene assigned.
- R788 (Fostamatinib) [extracellular space] <=> R788 (Fostamatinib) [periplasm]. R788 (Fostamatinib) diffusion extracellular to periplasm, no gene assigned.
- regorafenib-N-ß-glucuronide [extracellular space] <=> regorafenib-N-ß-glucuronide [periplasm]. regorafenib-N-?î?Ö-glucuronide diffusion extracellular to periplasm, no gene assigned.
- Regorafenib [cytosol] => Regorafenib [periplasm]. beta-glucuronidase reaction product export regorafenib, periplasmatic, no gene assigned.
- Regorafenib [extracellular space] <=> Regorafenib [periplasm]. Regorafenib diffusion extracellular to periplasm, no gene assigned.
- Repaglinide Acyl-Beta-D-Glucuronide [extracellular space] <=> Repaglinide Acyl-Beta-D-Glucuronide [periplasm]. Repaglinide Acyl-Beta-D-Glucuronide diffusion extracellular to periplasm, no gene assigned.
- H+ [periplasm] + Repaglinide Acyl-Beta-D-Glucuronide [periplasm] => H+ [cytosol] + Repaglinide Acyl-Beta-D-Glucuronide [cytosol]. Glucuronate transport in via proton symport Repaglinide Acyl-Beta-D-Glucuronide, periplasmatic, no gene assigned.
- Repaglinide [cytosol] => Repaglinide [periplasm]. beta-glucuronidase reaction product export Repaglinide, periplasmatic, no gene assigned.
- Repaglinide [extracellular space] <=> Repaglinide [periplasm]. Repaglinide diffusion extracellular to periplasm, no gene assigned.
- D-ribose [extracellular space] <=> D-ribose [periplasm]. D-ribose diffusion extracellular to periplasm, no gene assigned.
- ATP [cytosol] + H2O [cytosol] + D-ribose [periplasm] => ADP [cytosol] + H+ [cytosol] + phosphate [cytosol] + D-ribose [cytosol]. D-ribose transport via ABC system, periplasmatic (EC 3.6.3.17), no gene assigned.
- ATP [cytosol] + H2O [cytosol] + D-ribose [cytosol] => ADP [cytosol] + H+ [cytosol] + phosphate [cytosol] + D-ribose [periplasm]. D-ribose transport out via ABC system, periplasmatic, no gene assigned.
- L-Rhamnose [extracellular space] <=> L-Rhamnose [periplasm]. L-Rhamnose diffusion extracellular to periplasm, no gene assigned.
- H+ [periplasm] + L-Rhamnose [periplasm] <=> H+ [cytosol] + L-Rhamnose [cytosol]. L-rhamnose transport via proton symport, periplasmatic, no gene assigned.
- SKF 104557 Carbamyl Glucuronide [extracellular space] <=> SKF 104557 Carbamyl Glucuronide [periplasm]. SKF 104557 Carbamyl Glucuronide diffusion extracellular to periplasm, no gene assigned.
- H+ [periplasm] + SKF 104557 Carbamyl Glucuronide [periplasm] => H+ [cytosol] + SKF 104557 Carbamyl Glucuronide [cytosol]. Glucuronate transport in via proton symport SKF 104557 Carbamyl Glucuronide, periplasmatic, no gene assigned.
- SKF 104557 (N-Despropyl Ropinirole) [cytosol] => SKF 104557 (N-Despropyl Ropinirole) [periplasm]. beta-glucuronidase reaction product export SKF 104557  (N-Despropyl Ropinirole), periplasmatic, no gene assigned.
- SKF 104557 (N-Despropyl Ropinirole) [extracellular space] <=> SKF 104557 (N-Despropyl Ropinirole) [periplasm]. SKF 104557  (N-Despropyl Ropinirole) diffusion extracellular to periplasm, no gene assigned.
- SKF 96990 Glucuronide [extracellular space] <=> SKF 96990 Glucuronide [periplasm]. SKF 96990 Glucuronide diffusion extracellular to periplasm, no gene assigned.
- H+ [periplasm] + SKF 96990 Glucuronide [periplasm] => H+ [cytosol] + SKF 96990 Glucuronide [cytosol]. Glucuronate transport in via proton symport SKF 96990 Glucuronide, periplasmatic, no gene assigned.
- SKF 96990 [cytosol] => SKF 96990 [periplasm]. beta-glucuronidase reaction product export SKF 96990, periplasmatic, no gene assigned.
- SKF 96990 [extracellular space] <=> SKF 96990 [periplasm]. SKF 96990 diffusion extracellular to periplasm, no gene assigned.
- SKF 89124 Glucuronide [extracellular space] <=> SKF 89124 Glucuronide [periplasm]. SKF 89124 Glucuronide diffusion extracellular to periplasm, no gene assigned.
- H+ [periplasm] + SKF 89124 Glucuronide [periplasm] => H+ [cytosol] + SKF 89124 Glucuronide [cytosol]. Glucuronate transport in via proton symport SKF 89124 Glucuronide, periplasmatic, no gene assigned.
- Hydroxy Ropinirole [cytosol] => Hydroxy Ropinirole [periplasm]. beta-glucuronidase reaction product export Hydroxy Ropinirole, periplasmatic, no gene assigned.
- Hydroxy Ropinirole [extracellular space] <=> Hydroxy Ropinirole [periplasm]. Hydroxy Ropinirole diffusion extracellular to periplasm, no gene assigned.
- rosuvastatin-glucuronide [extracellular space] <=> rosuvastatin-glucuronide [periplasm]. rosuvastatin-glucuronide diffusion extracellular to periplasm, no gene assigned.
- H+ [periplasm] + rosuvastatin-glucuronide [periplasm] => H+ [cytosol] + rosuvastatin-glucuronide [cytosol]. Glucuronate transport in via proton symport rosuvastatin-glucuronide, periplasmatic, no gene assigned.
- rosuvastatin [cytosol] => rosuvastatin [periplasm]. beta-glucuronidase reaction product export rosuvastatin, periplasmatic, no gene assigned.
- rosuvastatin [extracellular space] <=> rosuvastatin [periplasm]. rosuvastatin diffusion extracellular to periplasm, no gene assigned.
- R-6-Hydroxywarfarin Glucuronate [extracellular space] <=> R-6-Hydroxywarfarin Glucuronate [periplasm]. R-6-Hydroxywarfarin Glucuronate diffusion extracellular to periplasm, no gene assigned.
- R-6-Hydroxywarfarin Glucuronate [periplasm] + H+ [periplasm] => R-6-Hydroxywarfarin Glucuronate [cytosol] + H+ [cytosol]. Glucuronate transport in via proton symport R-6-Hydroxywarfarin Glucuronate, periplasmatic, no gene assigned.
- R-6-Hydroxywarfarin [cytosol] => R-6-Hydroxywarfarin [periplasm]. beta-glucuronidase reaction product export R-6-Hydroxywarfarin, periplasmatic, no gene assigned.
- R-6-Hydroxywarfarin [extracellular space] <=> R-6-Hydroxywarfarin [periplasm]. R-6-Hydroxywarfarin diffusion extracellular to periplasm, no gene assigned.
- R-7-Hydroxy Warfarin Glucuronate [extracellular space] <=> R-7-Hydroxy Warfarin Glucuronate [periplasm]. R-7-Hydroxy Warfarin Glucuronate diffusion extracellular to periplasm, no gene assigned.
- R-7-Hydroxy Warfarin Glucuronate [periplasm] + H+ [periplasm] => R-7-Hydroxy Warfarin Glucuronate [cytosol] + H+ [cytosol]. Glucuronate transport in via proton symport R-7-Hydroxy Warfarin Glucuronate, periplasmatic, no gene assigned.
- R-7-Hydroxywarfarin [cytosol] => R-7-Hydroxywarfarin [periplasm]. beta-glucuronidase reaction product export R-7-Hydroxywarfarin, periplasmatic, no gene assigned.
- R-7-Hydroxywarfarin [extracellular space] <=> R-7-Hydroxywarfarin [periplasm]. R-7-Hydroxywarfarin diffusion extracellular to periplasm, no gene assigned.
- R-8-Hydroxywarfarin Glucuronate [extracellular space] <=> R-8-Hydroxywarfarin Glucuronate [periplasm]. R-8-Hydroxywarfarin Glucuronate diffusion extracellular to periplasm, no gene assigned.
- R-8-Hydroxywarfarin Glucuronate [periplasm] + H+ [periplasm] => R-8-Hydroxywarfarin Glucuronate [cytosol] + H+ [cytosol]. Glucuronate transport in via proton symport R-8-Hydroxywarfarin Glucuronate, periplasmatic, no gene assigned.
- R-8-Hydroxywarfarin [cytosol] => R-8-Hydroxywarfarin [periplasm]. beta-glucuronidase reaction product export R-8-Hydroxywarfarin, periplasmatic, no gene assigned.
- R-8-Hydroxywarfarin [extracellular space] <=> R-8-Hydroxywarfarin [periplasm]. R-8-Hydroxywarfarin diffusion extracellular to periplasm, no gene assigned.
- D-glucitol [extracellular space] <=> D-glucitol [periplasm]. D-glucitol diffusion extracellular to periplasm, no gene assigned.
- Phosphoenolpyruvate [cytosol] + D-glucitol [periplasm] => Pyruvate [cytosol] + D-Sorbitol 6-phosphate [cytosol]. D sorbitol transport via PEPPyr PTS, periplasmatic, no gene assigned.
- Sb-611855 (Intermediate Of M3) [cytosol] => Sb-611855 (Intermediate Of M3) [periplasm]. beta-glucuronidase reaction product export Sb-611855 (Intermediate Of M3), periplasmatic, no gene assigned.
- Sb-611855 (Intermediate Of M3) [extracellular space] <=> Sb-611855 (Intermediate Of M3) [periplasm]. Sb-611855 (Intermediate Of M3) diffusion extracellular to periplasm, no gene assigned.
- Sb_Y (Intermediate Of M4) [cytosol] => Sb_Y (Intermediate Of M4) [periplasm]. beta-glucuronidase reaction product export Sb_Y (Intermediate Of M4), periplasmatic, no gene assigned.
- Sb_Y (Intermediate Of M4) [extracellular space] <=> Sb_Y (Intermediate Of M4) [periplasm]. Sb_Y (Intermediate Of M4) diffusion extracellular to periplasm, no gene assigned.
- SCH 488128 [extracellular space] <=> SCH 488128 [periplasm]. SCH 488128 diffusion extracellular to periplasm, no gene assigned.
- H+ [periplasm] + SCH 488128 [periplasm] => H+ [cytosol] + SCH 488128 [cytosol]. Glucuronate transport in via proton symport SCH 488128, periplasmatic, no gene assigned.
- SCH 57871 Glucuronide [extracellular space] <=> SCH 57871 Glucuronide [periplasm]. SCH 57871 Glucuronide diffusion extracellular to periplasm, no gene assigned.
- H+ [periplasm] + SCH 57871 Glucuronide [periplasm] => H+ [cytosol] + SCH 57871 Glucuronide [cytosol]. Glucuronate transport in via proton symport SCH 57871 Glucuronide, periplasmatic, no gene assigned.
- SCH 57871 [cytosol] => SCH 57871 [periplasm]. beta-glucuronidase reaction product export SCH 57871, periplasmatic, no gene assigned.
- SCH 57871 [extracellular space] <=> SCH 57871 [periplasm]. SCH 57871 diffusion extracellular to periplasm, no gene assigned.
- selenite [extracellular space] <=> selenite [periplasm]. selenite diffusion extracellular to periplasm, no gene assigned.
- selenate [extracellular space] <=> selenate [periplasm]. selenate diffusion extracellular to periplasm, no gene assigned.

Subsystem: Transport, periplasmatic